One subsystem of AGORA2 Prevotella nanceiensis DSM 19126, a genome-scale metabolic model of Prevotella nanceiensis DSM 19126, version 2.01: 30 reactions and 11 genes.
Reactions are grouped by the subsystem they have in other AGORA2 strains.

1. 3-deoxy-D-manno-octulosonic-acid 8-phosphate synthease, reversible, EC 2.5.1.55
   D-Arabinose 5-phosphate + H2O + Phosphoenolpyruvate <=> 3-Deoxy-D-manno-octulosonate 8-phosphate + phosphate  (cytoplasm)
   Genes: g.29667.CDS.803

2. 3-deoxy-manno-octulosonate-8-phosphatase, EC 3.1.3.45
   H2O + 3-Deoxy-D-manno-octulosonate 8-phosphate => 3-Deoxy-D-manno-2-octulosonate + phosphate  (cytoplasm)
   Genes: g.29667.CDS.666

3. 3-deoxy-manno-octulosonate cytidylyltransferase, EC 2.7.7.38
   CTP + 3-Deoxy-D-manno-2-octulosonate => CMP-3-deoxy-D-manno-octulosonate + Diphosphate  (cytoplasm)
   Genes: g.29667.CDS.634 or g.29667.CDS.998

4. 3-deoxy-D-manno-octulosonic acid transferase, EC 2.4.99.13
   CMP-3-deoxy-D-manno-octulosonate + KDO-lipid IV(A) <=> CMP + H+ + KDO(2)-lipid IV(A)  (cytoplasm)
   Genes: g.29667.CDS.2174

5. Endotoxin Synthesis (lauroyl transferase), EC 2.3.1.-
   Dodecanoyl-ACP (n-C12:0ACP) + KDO(2)-lipid IV(A) => acyl carrier protein + KDO(2)-lipid IV(A) with laurate  (cytoplasm)
   Genes: g.29667.CDS.1168

6. Endotoxin Synthesis (myristoyl transferase), EC 2.3.1.-
   KDO(2)-lipid IV(A) with laurate + Myristoyl-ACP (n-C14:0ACP) => acyl carrier protein + KDO(2)-lipid (A)  (cytoplasm)

7. heptosyltransferase I (LPS core synthesis), EC 2.4.1.-
   ADP-L-glycero-D-manno-heptose + KDO(2)-lipid (A) => ADP + H+ + heptosyl-kdo2-lipidA  (cytoplasm)

8. heptosyltransferase II (LPS core synthesis), EC 2.4.1.-
   ADP-L-glycero-D-manno-heptose + heptosyl-kdo2-lipidA => ADP + H+ + heptosyl-heptosyl-kdo2-lipidA  (cytoplasm)

9. LPS heptose kinase I (LPS core synthesis), EC 2.7.1.166
   ATP + heptosyl-heptosyl-kdo2-lipidA => ADP + H+ + phospho-heptosyl-heptosyl-kdo2-lipidA  (cytoplasm)

10. heptosyltransferase III (LPS core synthesis), EC 2.4.1.-
   ADP-L-glycero-D-manno-heptose + phospho-heptosyl-heptosyl-kdo2-lipidA => ADP + H+ + heptosyl-phospho-heptosyl-heptosyl-kdo2-lipidA  (cytoplasm)

11. LPS heptose kinase II (LPS core synthesis), EC 2.7.1.167
   ATP + heptosyl-phospho-heptosyl-heptosyl-kdo2-lipidA => ADP + H+ + phospho-heptosyl-phospho-heptosyl-heptosyl-kdo2-lipidA  (cytoplasm)

12. 3-deoxy-D-manno-octulosonic acid transferase III (LPS core biosynthesis), EC 2.4.99.12
   CMP-3-deoxy-D-manno-octulosonate + phospho-heptosyl-phospho-heptosyl-heptosyl-kdo2-lipidA => CMP + H+ + kdo-phospho-heptosyl-phospho-heptosyl-heptosyl-kdo2-lipidA  (cytoplasm)

13. rhamnosyltransferase I (LPS core biosynthesis), EC 2.4.1.-
   dTDP-L-rhamnose + kdo-phospho-heptosyl-phospho-heptosyl-heptosyl-kdo2-lipidA => dTDP + H+ + inner core oligosaccharide lipid A (E coli)  (cytoplasm)

14. glucosyltransferase I (LPS core synthesis), EC 2.4.1.-
   inner core oligosaccharide lipid A (E coli) + UDPglucose => glucosyl-inner core oligosaccharide lipid A + H+ + UDP  (cytoplasm)

15. galactosyltransferase I (LPS core synthesis), EC 2.4.1.-
   glucosyl-inner core oligosaccharide lipid A + UDPglucose => galactosyl-glucosyl-inner core oligosaccharide lipid A + H+ + UDP  (cytoplasm)

16. glucosyltransferase II (LPS core synthesis), EC 2.4.1.-
   galactosyl-glucosyl-inner core oligosaccharide lipid A + UDPglucose => glucosyl-galactosyl-glucosyl-inner core oligosaccharide lipid A + H+ + UDP  (cytoplasm)

17. glucosyltransferase III (LPS core synthesis), EC 2.4.1.-
   glucosyl-galactosyl-glucosyl-inner core oligosaccharide lipid A + UDPglucose => glucosyl-glucosyl-galactosyl-glucosyl-inner core oligosaccharide lipid A + H+ + UDP  (cytoplasm)

18. heptosyltransferase IV (LPS core synthesis), EC 2.4.1.56
   ADP-L-glycero-D-manno-heptose + glucosyl-glucosyl-galactosyl-glucosyl-inner core oligosaccharide lipid A => ADP + core oligosaccharide lipid A + H+  (cytoplasm)

19. 3-deoxy-D-manno-octulosonic acid transferase, EC 2.4.99.12
   CMP-3-deoxy-D-manno-octulosonate + 2,3,23-Tetrakis(beta-hydroxymyristoyl)-D-glucosaminyl-1,6-beta-D-glucosamine 1,4-bisphosphate => CMP + H+ + KDO-lipid IV(A)  (cytoplasm)
   Genes: g.29667.CDS.2174

20. sedoheptulose 7-phosphate isomerase (reversible), EC 5.3.1.-
   Sedoheptulose 7-phosphate <=> D-Glycero-D-manno-heptose 7-phosphate  (cytoplasm)

21. D-glycero-D-manno-heptose 7-phosphate kinase, EC 2.7.1.167, 2.7.7.70
   ATP + D-Glycero-D-manno-heptose 7-phosphate => ADP + D-Glycero-D-manno-heptose 1,7-bisphosphate + H+  (cytoplasm)

22. D-glycero-D-manno-heptose 1,7-bisphosphate phosphatase, EC 3.1.3.82, 3.1.3.83
   D-Glycero-D-manno-heptose 1,7-bisphosphate + H2O => D-Glycero-D-manno-heptose 1-phosphate + phosphate  (cytoplasm)

23. D-glycero-D-manno-hepose 1-phosphate adenyltransferase, EC 2.7.1.167, 2.7.7.70
   ATP + D-Glycero-D-manno-heptose 1-phosphate + H+ => ADP-D-glycero-D-manno-heptose + Diphosphate  (cytoplasm)

24. ADP-D-glycero-D-manno-heptose epimerase, EC 5.1.3.20
   ADP-D-glycero-D-manno-heptose => ADP-L-glycero-D-manno-heptose  (cytoplasm)

25. dTDP-4-dehydrorhamnose reductase, reversible, EC 1.1.1.133
   dTDP-4-dehydro-6-deoxy-L-mannose(2-) + H+ + NADPH <=> dTDP-L-rhamnose + NADP+  (cytoplasm)
   Genes: g.29667.CDS.296 or g.29667.CDS.296

26. UDP-3-O-acetylglucosamine deacetylase, EC 3.5.1.108
   H2O + UDP-3-O-(3-hydroxytetradecanoyl)-N-acetylglucosamine => Acetate + UDP-3-O-(3-hydroxytetradecanoyl)-D-glucosamine  (cytoplasm)

27. UDP-3-O-(3-hydroxymyristoyl)glucosamine acyltransferase, EC 2.3.1.191
   (R)-3-Hydroxytetradecanoyl-[acyl-carrier protein] + UDP-3-O-(3-hydroxytetradecanoyl)-D-glucosamine => acyl carrier protein + H+ + UDP-2,3-bis(3-hydroxytetradecanoyl)glucosamine  (cytoplasm)
   Genes: g.29667.CDS.127

28. Lipid A disaccaride synthase, EC 2.4.1.182
   2,3-Bis(3-hydroxytetradecanoyl)-beta-D-glucosaminyl 1-phosphate + UDP-2,3-bis(3-hydroxytetradecanoyl)glucosamine => H+ + Lipid A Disaccharide + UDP  (cytoplasm)
   Genes: g.29667.CDS.1602

29. Tetraacyldisaccharide 4kinase, EC 2.7.1.130
   ATP + Lipid A Disaccharide => ADP + H+ + 2,3,23-Tetrakis(beta-hydroxymyristoyl)-D-glucosaminyl-1,6-beta-D-glucosamine 1,4-bisphosphate  (cytoplasm)
   Genes: g.29667.CDS.783

30. UDP-sugar hydrolase, EC 3.6.1.45
   H2O + UDP-2,3-bis(3-hydroxytetradecanoyl)glucosamine => 2 H+ + 2,3-Bis(3-hydroxytetradecanoyl)-beta-D-glucosaminyl 1-phosphate + UMP  (cytoplasm)
   Genes: g.29667.CDS.2187

Subsystem: Lipopolysaccharide biosynthesis